Organism: Dacryopinax primogenitus. Proteins placed by automatic annotation (unreviewed entries).

Sub-pathway: (S)-malate from isocitrate
Step 2 of 2: malate synthase (EC 2.3.3.9). Genes: DACRYDRAFT_23897 (M5FQS9)
  glyoxylate + acetyl-CoA + H2O = (S)-malate + CoA + H(+) [RHEA:18181]

Pathway: glyoxylate cycle (carbohydrate metabolism) in Dacryopinax primogenitus.
